Regulation of lemma joint development and leaf angle by cytokinin

Organism: Aegilops tauschii
Source: Plant Reactome R-ATA-9828944; GO: gravitropism (GO:0009630)

Inferred computationally, by protein orthology, from the curated rice pathway; names of forms and residue numbers follow that pathway's proteins.

Parent pathway: Shoot gravitropism: development, growth, and architecture of shoot in response to gravity

Steps (the source gives no order):

Step 1. Degradation of isopentenyladenine
Inputs: H+ + H2O + FAD + isopentenyladenine
Outputs: FADH2 + 3-methyl-2-butenal + Adenine
Location: endoplasmic reticulum lumen
Enzyme or catalyst: CKX3 (LOC109759733), cytokinin dehydrogenase activity (EC 1.5.99.12)
Where:
  isopentenyladenine = N(6)-dimethylallyladenine
  3-methyl-2-butenal = 3-methylbut-2-enal

Step 2. Degradation of trans-zeatin
Inputs: H+ + H2O + FAD + trans-zeatin
Outputs: FADH2 + Adenine + 3-methyl-4-trans-hydroxy-2-butenal
Location: endoplasmic reticulum lumen

Step 3. Degradation of trans-zeatin riboside
Inputs: H+ + H2O + FAD + trans-zeatin riboside
Outputs: FADH2 + adenosine + 3-methyl-4-trans-hydroxy-2-butenal
Location: endoplasmic reticulum lumen
Where:
  trans-zeatin riboside = 9-ribosyl-trans-zeatin

Members (1): LOC109759733